Fatty acid biosynthesis in Nocardia gamkensis

Class: Lipid metabolism. Proteins placed by automatic annotation (unreviewed entries).

Member: beta-ketoacyl-[acyl-carrier-protein] synthase III (EC 2.3.1.180). Genes: fabH (HGB38_13740, A0A7X6R3B6)
  malonyl-[ACP] + acetyl-CoA + H(+) = 3-oxobutanoyl-[ACP] + CO2 + CoA [RHEA:12080]
Member: biotin carboxylase (EC 6.3.4.14). Genes: HGB38_06755 (A0A7X6L188)
  N(6)-biotinyl-L-lysyl-[protein] + hydrogencarbonate + ATP = N(6)-carboxybiotinyl-L-lysyl-[protein] + ADP + phosphate + H(+) [RHEA:13501]
Other members. Genes: acpP (HGB38_11755, A0A7X6L2Z4)
